A KEGG organism pathway
Organism: Borrelia tanukii (Prokaryotes > Bacteria > Spirochaetota > Borreliella)
Genes are placed on KEGG's reference pathway by orthology. The organism may not use every step.
Only part of this genome's gene assignments is listed here.

Genes:
  dnaB (QIA26_01060): replicative DNA helicase [K02314; EC 5.6.2.3]
  dnaG (QIA26_04095): DNA primase [K02316; EC 2.7.7.101]
  polA (QIA26_03240): DNA polymerase I [K02335; EC 2.7.7.7]
  dnaE (QIA26_03400): DNA polymerase III subunit alpha [K02337; EC 2.7.7.7]
  dnaN (QIA26_02685): DNA polymerase III subunit beta [K02338; EC 2.7.7.7]
  dnaX (QIA26_02825): DNA polymerase III subunit gamma/tau [K02343; EC 2.7.7.7]
  QIA26_04700: exonuclease SbcCD subunit D [K03547]
  ruvB (QIA26_00625): holliday junction DNA helicase RuvB [K03551; EC 5.6.2.4]
  recA (QIA26_01160): recombination protein RecA [K03553]
  recD (QIA26_03700): exodeoxyribonuclease V alpha subunit [K03581; EC 3.1.11.5]
  recB (QIA26_03705): exodeoxyribonuclease V beta subunit [K03582; EC 3.1.11.5]
  recG (QIA26_03410): ATP-dependent DNA helicase RecG [K03655; EC 5.6.2.4]
  QIA26_02205: ATP-dependent helicase [K03657; EC 5.6.2.4]
  QIA26_03540: ATP-dependent helicase [K03657; EC 5.6.2.4]
  priA (QIA26_00585): primosomal protein N' (replication factor Y) (superfamily II helicase) [K04066; EC 5.6.2.4]
  recJ (QIA26_01775): single-stranded-DNA-specific exonuclease [K07462; EC 3.1.-.-]

This pathway is Homologous recombination - Borrelia tanukii.
KEGG pathway batn03440
Class: Genetic Information Processing > Replication and repair

Homologous recombination (HR) is essential for the accurate repair of DNA double-strand breaks (DSBs), potentially lethal lesions. HR takes place in the late S-G2 phase of the cell cycle and involves the generation of a single-stranded region of DNA, followed by strand invasion, formation of a Holliday junction, DNA synthesis using the intact strand as a template, branch migration and resolution. It is investigated that RecA/Rad51 family proteins play a central role. The breast cancer susceptibility protein Brca2 and the RecQ helicase BLM (Bloom syndrome mutated) are tumor suppressors that maintain genome integrity, at least in part, through HR.
